Pathway: Glycerolipid metabolism - Salvelinus fontinalis (brook trout)
KEGG pathway sfon00561
Organism: Salvelinus fontinalis (brook trout) (Eukaryotes > Animals > Fishes > other Teleostei)
The steps and any description are KEGG's general ones. This genome's genes are matched to them by orthology.
Class: Metabolism > Lipid metabolism

## Triacylglycerol biosynthesis (module M00089, complete in this genome)
1) sn-Glycerol 3-phosphate => 1-Acyl-sn-glycerol 3-phosphate. sn-Glycerol 3-phosphate + Acyl-CoA <=> 1-Acyl-sn-glycerol 3-phosphate + CoA (R00851, EC 2.3.1.15). Catalysed by glycerol-3-phosphate O-acyltransferase 1/2: gpam (129819839), gpat2 (129826505); glycerol-3-phosphate O-acyltransferase 3/4: 129813952, 129815016, gpat3 (129818677), 129826320, agpat9l (129826743), 129853575, 129853804.
2) 1-Acyl-sn-glycerol 3-phosphate => Phosphatidate. Phosphatidate + CoA <=> 1-Acyl-sn-glycerol 3-phosphate + Acyl-CoA (R02241, EC 2.3.1.51). Catalysed by lysophosphatidate acyltransferase: 129818138, 129863718; lysocardiolipin and lysophospholipid acyltransferase: lclat1 (129811828); lysophospholipid acyltransferase 1/2: 129811460, mboat2a (129812601), 129817640, mboat2b (129824915), 129846901, mboat1 (129856860); lysophosphatidic acid acyltransferase / lysophosphatidylinositol acyltransferase: 129816678, 129821210, 129828749, 129840269, 129859528, 129862801; lysophosphatidiate acyltransferase: 129828695, 129860163.
3) Phosphatidate => 1,2-Diacyl-sn-glycerol. Phosphatidate + H2O <=> 1,2-Diacyl-sn-glycerol + Orthophosphate (R02239, EC 3.1.3.4). Catalysed by phospholipid phosphatase: 129810673, 129811296, 129813781, 129818814, 129824204, 129826727, 129828047, 129833536, 129839843, 129840730, 129853819, 129855141, plpp3 (129855356), 129859736, 129869638; phosphatidate phosphatase LPIN: 129811515, 129812653, 129815625, 129822760, 129841504, 129859387; diacylglycerol diphosphate phosphatase / phosphatidate phosphatase: 129815333, 129835969, 129853710, 129853987.
4) 1,2-Diacyl-sn-glycerol => Triacylglycerol. Triacylglycerol + CoA <=> 1,2-Diacyl-sn-glycerol + Acyl-CoA (R02251, EC 2.3.1.20). Catalysed by diacylglycerol O-acyltransferase 1: 129820220, dgat1a (129830983), 129847475, 129862593; diacylglycerol O-acyltransferase 2: 129813120, 129818972, 129822402, 129868279, 129868494.

## Acylglycerol degradation (module M00098, complete in this genome)
1) Triacylglycerol => 1,2-Diacyl-sn-glycerol. Triacylglycerol + H2O <=> 1,2-Diacyl-sn-glycerol + Fatty acid (R02250, EC 3.1.1.3). Catalysed by bile salt-stimulated lipase: 129818503, 129863238; patatin-like phospholipase domain-containing protein 3: pnpla3 (129838816), 129865236, 129865238; patatin-like phospholipase domain-containing protein 2: 129829441, 129856192, 129861867; hepatic triacylglycerol lipase: lipca (129852804); endothelial lipase: 129826772, 129853006.
2) 1,2-Diacyl-sn-glycerol => 1-Acylglycerol. 1,2-Diacyl-sn-glycerol + H2O <=> 1-Acylglycerol + Fatty acid (R02687, EC 3.1.1.3). Catalysed by bile salt-stimulated lipase: 129818503, 129863238; patatin-like phospholipase domain-containing protein 3: pnpla3, 129865236, 129865238; patatin-like phospholipase domain-containing protein 2: 129829441, 129856192, 129861867; hepatic triacylglycerol lipase: lipca; endothelial lipase: 129826772, 129853006.
3) 1-Acylglycerol => Glycerol. 1-Acylglycerol + H2O <=> Glycerol + Fatty acid (R01351, EC 3.1.1.23). Catalysed by acylglycerol lipase: 129830314, 129860980; abhydrolase domain-containing protein 16A: 129838070, 129857574.

## Further reactions
* Glycerol => sn-Glycerol 3-phosphate. ATP + Glycerol <=> ADP + sn-Glycerol 3-phosphate (R00847, EC 2.7.1.30). Catalysed by glycerol kinase: 129820805, 129842231, 129849940.
* 1-Acylglycerol => 1-Acyl-sn-glycerol 3-phosphate. ATP + 1-Acylglycerol <=> ADP + 1-Acyl-sn-glycerol 3-phosphate (R02757, EC 2.7.1.94). Catalysed by acylglycerol kinase: agk (129862386), 129866815.
* 1-Acylglycerol => 1,2-Diacyl-sn-glycerol. Acyl-CoA + 1-Acylglycerol <=> CoA + 1,2-Diacyl-sn-glycerol (R03755, EC 2.3.1.22). Catalysed by 2-acylglycerol O-acyltransferase 2: 129813140, 129842575, 129866010, 129868281; 2-acylglycerol O-acyltransferase 1: 129822338, 129831810.
* 1,2-Diacyl-sn-glycerol => Phosphatidate. ATP + 1,2-Diacyl-sn-glycerol <=> ADP + Phosphatidate (R02240, EC 2.7.1.107). Catalysed by diacylglycerol kinase (ATP): dgkh (129816144), 129816610, 129820824, 129821121, 129821719, 129827649, 129829924, 129832473, 129834229, 129837442, 129838156, dgki (129838222), 129839583, 129845589, 129854095, 129857456, 129857997, 129860709, dgkzb (129862825), 129865358, si:dkey-172j4.3 (129865627).
* Digalactosyl-diacylglycerol => 1,2-Diacyl-3-beta-D-galactosyl-sn-glycerol. Digalactosyl-diacylglycerol + H2O <=> 1,2-Diacyl-3-beta-D-galactosyl-sn-glycerol + D-Galactose (R04470, EC 3.2.1.22). Catalysed by alpha-galactosidase: gla (129858192).
* Triacylglycerol => Fatty acid + 1,2-Diacyl-sn-glycerol. Glycerol + Fatty acid <=> Triacylglycerol (R01350, EC 3.1.1.34). Catalysed by lipoprotein lipase: 129810823, 129810824, 129813565, lpla (129867284), 129867285.
* 1-Acylglycerol => 1,2-Diacyl-sn-glycerol. 2,3-Dehydroacyl-CoA + 1-Acylglycerol <=> CoA + 1,2-Diacyl-sn-glycerol (R03756, EC 2.3.1.22). Catalysed by 2-acylglycerol O-acyltransferase 2: 129813140, 129842575, 129866010, 129868281; 2-acylglycerol O-acyltransferase 1: 129822338, 129831810.
* Glycerone => Glycerone phosphate. ATP + Glycerone <=> ADP + Glycerone phosphate (R01011, EC 2.7.1.29). Catalysed by triose/dihydroxyacetone kinase / FAD-AMP lyase (cyclizing): tkfc (129866018).
* Glycerol <=> D-Glyceraldehyde. Glycerol + NAD+ <=> D-Glyceraldehyde + NADH + H+ (R01036, EC 1.1.1.21). Catalysed by aldehyde reductase: 129838493, 129865342.
* D-Glyceraldehyde <=> D-Glycerate. D-Glyceraldehyde + NAD+ + H2O <=> D-Glycerate + NADH + H+ (R01752, EC 1.2.1.3). Catalysed by aldehyde dehydrogenase (NAD+): 129822398, 129822399, aldh16a1 (129823531), 129827587, 129831638, 129837367, 129857315, aldh3a2b (129868800); aldehyde dehydrogenase family 9 member A1: aldh9a1a.1 (129810786), aldh9a1b (129813815); aldehyde dehydrogenase family 7 member A1: aldh7a1 (129818983).
* D-Glycerate => 2-Phospho-D-glycerate. D-Glycerate + ATP <=> 2-Phospho-D-glycerate + ADP (R08572, EC 2.7.1.165). Catalysed by glycerate 2-kinase: 129851173.
* Glycerol <=> D-Glyceraldehyde. Glycerol + NADP+ <=> D-Glyceraldehyde + NADPH + H+ (R01041, EC 1.1.1.2, 1.1.1.21). Catalysed by alcohol dehydrogenase (NADP+): 129810785, 129826440, 129855499; aldehyde reductase: 129838493, 129865342.

## Modules complete in this genome
* Acylglycerol degradation (M00098)
* Triacylglycerol biosynthesis (M00089)
